One subsystem of EMBL GEMs Bacillus alkalinitrilicus DSM 22532, a genome-scale metabolic model of Bacillus alkalinitrilicus DSM 22532: 86 reactions and 57 genes.
The model file names no subsystems; reactions are grouped by the subsystem or pathway that their identifiers have in BiGG, VMH, KEGG or MetaCyc, so a group may be only a fragment of its pathway.

1. Adenylate kinase, EC 2.7.4.3
   AMP + ATP <=> 2 ADP  (cytosol)
   Genes: WP_075388574.1

2. Adenylate cyclase, EC 4.6.1.1
   ATP => CAMP + Diphosphate  (cytosol)
   Genes: WP_078427488.1 or WP_078428192.1

3. 3',5'-cyclic-nucleotide phosphodiesterase, EC 3.1.4.53
   CAMP + H2O => AMP + H+  (cytosol)
   Genes: WP_078427028.1

4. ATP amine hydrolysis (spontaneous), EC 3.5.4.18
   ATP + H+ + H2O => ITP + Ammonium  (cytosol)
   Genes: none (spontaneous)

5. Nucleoside-triphosphatase (ITP), EC 3.6.1.5
   H2O + ITP => H+ + IDP + Phosphate  (cytosol)
   Genes: WP_075385952.1 or WP_078430688.1

6. Nucleoside triphosphate pyrophosphorylase (itp), EC 3.6.1.8
   H2O + ITP => H+ + IMP + Diphosphate  (cytosol)
   Genes: WP_078429482.1

7. Cytosine deaminase, EC 3.5.4.1
   Cytosine + H+ + H2O => Ammonium + Uracil  (cytosol)
   Genes: WP_078429189.1

8. Deoxyuridine phosphorylase, EC 2.4.2.4
   Deoxyuridine + Phosphate <=> 2-Deoxy-D-ribose 1-phosphate + Uracil  (cytosol)
   Genes: WP_078428580.1 or WP_078430835.1

9. Purine-nucleoside phosphorylase (Deoxyadenosine), EC 2.4.2.1
   Deoxyadenosine + Phosphate <=> 2-Deoxy-D-ribose 1-phosphate + Adenine  (cytosol)
   Genes: WP_078428580.1 or WP_078430836.1

10. Purine-nucleoside phosphorylase (Deoxyguanosine), EC 2.4.2.4
   Deoxyguanosine + Phosphate <=> 2-Deoxy-D-ribose 1-phosphate + Guanine  (cytosol)
   Genes: WP_078428580.1 or WP_078430836.1

11. Purine-nucleoside phosphorylase (Deoxyinosine), EC 2.4.2.4
   Deoxyinosine + Phosphate <=> 2-Deoxy-D-ribose 1-phosphate + Hypoxanthine  (cytosol)
   Genes: WP_078428580.1 or WP_078430836.1

12. Thymidine phosphorylase, EC 2.4.2.4
   Phosphate + Thymidine <=> 2-Deoxy-D-ribose 1-phosphate + Thymine  (cytosol)
   Genes: WP_078430835.1

13. Hypoxanthine dehydrogenase, EC 1.17.1.4
   H2O + Hypoxanthine + NAD+ => H+ + NADH + Xanthine  (cytosol)
   Genes: WP_078430541.1 or WP_078430542.1 or (WP_078429255.1 and WP_078430545.1 and WP_078430546.1)

14. Purine-nucleoside phosphorylase (Xanthosine), EC 2.4.2.1
   Phosphate + Xanthosine <=> Alpha-D-Ribose 1-phosphate + Xanthine  (cytosol)
   Genes: WP_078428580.1 or WP_078430836.1

15. Purine-nucleoside phosphorylase (Adenosine), EC 2.4.2.1
   Adenosine + Phosphate <=> Adenine + Alpha-D-Ribose 1-phosphate  (cytosol)
   Genes: WP_078428580.1 or WP_078430836.1

16. Adenine deaminase, EC 3.5.4.2
   Adenine + H+ + H2O => Hypoxanthine + Ammonium  (cytosol)
   Genes: WP_078429297.1 or WP_078429298.1

17. Hypoxanthine phosphoribosyltransferase (Hypoxanthine), EC 2.4.2.8
   Hypoxanthine + 5-Phospho-alpha-D-ribose 1-diphosphate => IMP + Diphosphate  (cytosol)
   Genes: WP_075388453.1

18. Purine-nucleoside phosphorylase (Inosine), EC 2.4.2.15
   Inosine + Phosphate <=> Hypoxanthine + Alpha-D-Ribose 1-phosphate  (cytosol)
   Genes: WP_078428580.1 or WP_078430836.1

19. Purine-nucleoside phosphorylase (Guanosine), EC 2.4.2.15
   Guanosine + Phosphate <=> Guanine + Alpha-D-Ribose 1-phosphate  (cytosol)
   Genes: WP_078428580.1 or WP_078430836.1

20. Guanine phosphoribosyltransferase, EC 2.4.2.8
   Guanine + 5-Phospho-alpha-D-ribose 1-diphosphate => GMP + Diphosphate  (cytosol)
   Genes: WP_075388453.1

21. Guanylate kinase (GMP:ATP), EC 2.7.4.8
   ATP + GMP <=> ADP + GDP  (cytosol)
   Genes: WP_075385593.1 or WP_078427123.1 or WP_078427769.1

22. 5'-nucleotidase (GMP), EC 3.1.3.5
   GMP + H2O => Guanosine + Phosphate  (cytosol)
   Genes: WP_078428105.1

23. Pyrimidine-nucleoside phosphorylase (uracil), EC 2.4.2.3
   Phosphate + Uridine <=> Alpha-D-Ribose 1-phosphate + Uracil  (cytosol)
   Genes: WP_078430835.1

24. Uracil phosphoribosyltransferase, EC 2.4.2.9
   5-Phospho-alpha-D-ribose 1-diphosphate + Uracil => Diphosphate + UMP  (cytosol)
   Genes: WP_075385272.1 or WP_075385573.1

25. 5'-nucleotidase (UMP), EC 3.1.3.5
   H2O + UMP => Phosphate + Uridine  (cytosol)
   Genes: WP_075388708.1 or WP_078427057.1 or WP_078428105.1

26. UMP kinase, EC 2.7.4.4
   ATP + UMP <=> ADP + UDP  (cytosol)
   Genes: WP_075384787.1 or WP_075385677.1

27. Adenine phosphoribosyltransferase, EC 2.4.2.8
   Adenine + 5-Phospho-alpha-D-ribose 1-diphosphate => AMP + Diphosphate  (cytosol)
   Genes: WP_075389133.1

28. Xanthine dehydrogenase, EC 1.17.1.4
   H2O + NAD+ + Xanthine => H+ + NADH + Urate  (cytosol)
   Genes: WP_078430541.1 or WP_078430542.1 or (WP_078429255.1 and WP_078430545.1 and WP_078430546.1)

29. Xanthine phosphoribosyltransferase, EC 2.4.2.8
   5-Phospho-alpha-D-ribose 1-diphosphate + Xanthine => Diphosphate + Xanthosine 5'-phosphate  (cytosol)
   Genes: WP_078428597.1 or WP_078429492.1

30. 5'-nucleotidase (XMP), EC 3.1.3.5
   H2O + Xanthosine 5'-phosphate => Phosphate + Xanthosine  (cytosol)
   Genes: WP_078428105.1

31. Xanthosine hydrolase, EC 3.2.2.1
   H2O + Xanthosine => D-Ribose + Xanthine  (cytosol)
   Genes: WP_078430066.1

32. Cytidylate kinase (CMP), EC 2.7.4.25
   ATP + CMP <=> ADP + CDP  (cytosol)
   Genes: WP_075384787.1

33. Nucleoside-diphosphate kinase (ATP:CDP), EC 2.7.4.6
   ATP + CDP <=> ADP + CTP  (cytosol)
   Genes: WP_075384770.1

34. Nucleoside-triphosphatase (CTP), EC 3.6.1.5
   CTP + H2O => CDP + H+ + Phosphate  (cytosol)
   Genes: WP_078430688.1

35. Ribonucleoside-diphosphate reductase (CDP), EC 1.17.4.1
   CDP + Reduced thioredoxin => DCDP + H2O + Oxidized thioredoxin  (cytosol)
   Genes: WP_078428725.1

36. Cytidylate kinase (dCMP), EC 2.7.4.25
   ATP + DCMP <=> ADP + DCDP  (cytosol)
   Genes: WP_075384787.1

37. Nucleoside-diphosphate kinase (ATP:dCDP), EC 2.7.4.6
   ATP + DCDP <=> ADP + DCTP  (cytosol)
   Genes: WP_075384770.1

38. DCTP deaminase, EC 3.5.4.13
   DCTP + H+ + H2O => DUTP + Ammonium  (cytosol)
   Genes: WP_078430265.1

39. Nucleoside-diphosphate kinase (ATP:dUDP), EC 2.7.4.6
   ATP + DUDP <=> ADP + DUTP  (cytosol)
   Genes: WP_075384770.1

40. Nucleoside triphosphate pyrophosphorylase (dctp), EC 3.6.1.65
   DCTP + H2O => DCMP + H+ + Diphosphate  (cytosol)
   Genes: WP_078427066.1 or WP_078429482.1

41. 5'-nucleotidase (dCMP), EC 3.1.3.89
   DCMP + H2O => Deoxycytidine + Phosphate  (cytosol)
   Genes: WP_078428105.1

42. Deoxycytidine deaminase, EC 3.5.4.5
   Deoxycytidine + H+ + H2O => Deoxyuridine + Ammonium  (cytosol)
   Genes: WP_075386888.1

43. Deoxyuridine kinase (ATP:Deoxyuridine), EC 2.7.1.21
   ATP + Deoxyuridine => ADP + DUMP + H+  (cytosol)
   Genes: WP_075385260.1

44. 5'-nucleotidase (dUMP), EC 3.1.3.89
   DUMP + H2O => Deoxyuridine + Phosphate  (cytosol)
   Genes: WP_075388708.1 or WP_078427057.1 or WP_078428105.1

45. Thymidylate synthase, EC 2.1.1.45
   DUMP + 5,10-Methylenetetrahydrofolate => 7,8-Dihydrofolate + DTMP  (cytosol)
   Genes: WP_078429649.1 or WP_078430935.1

46. DTMP kinase, EC 2.7.4.9
   ATP + DTMP <=> ADP + DTDP  (cytosol)
   Genes: WP_078429511.1

47. Nucleoside-diphosphate kinase (ATP:dTDP), EC 2.7.4.6
   ATP + DTDP <=> ADP + DTTP  (cytosol)
   Genes: WP_075384770.1

48. Nucleoside triphosphate pyrophosphorylase (dttp), EC 3.6.1.19
   DTTP + H2O => DTMP + H+ + Diphosphate  (cytosol)
   Genes: WP_078429482.1

49. 5'-nucleotidase (dTMP), EC 3.1.3.89
   DTMP + H2O => Phosphate + Thymidine  (cytosol)
   Genes: WP_075388708.1 or WP_078427057.1 or WP_078428105.1

50. Thymidine kinase (ATP:thymidine), EC 2.7.1.21
   ATP + Thymidine => ADP + DTMP + H+  (cytosol)
   Genes: WP_075385260.1

51. Uridylate kinase (dUMP), EC 2.7.4.9
   ATP + DUMP <=> ADP + DUDP  (cytosol)
   Genes: WP_075384787.1 or WP_075385677.1 or WP_078429511.1

52. Nucleoside triphosphate pyrophosphorylase (ctp), EC 3.6.1.8
   CTP + H2O => CMP + H+ + Diphosphate  (cytosol)
   Genes: WP_078427066.1 or WP_078429482.1

53. Ribonucleoside triphosphate reductase  CTP, EC 1.17.4.2
   CTP + Reduced thioredoxin => DCTP + H2O + Oxidized thioredoxin  (cytosol)
   Genes: WP_078429598.1

54. Diguanylate cyclase
   2 GTP => 2 Diphosphate + Cyclic diguanosine monophosphate  (cytosol)
   Genes: WP_078427325.1 or WP_078427429.1 or WP_078428414.1 or WP_078428677.1 or WP_078428708.1 or WP_078429282.1 or WP_078429849.1 or WP_078430153.1 or WP_078430927.1 or WP_078430952.1

55. GTP amine hydrolysis (spontaneous)
   GTP + H+ + H2O => Ammonium + XTP  (cytosol)
   Genes: none (spontaneous)

56. Nucleoside triphosphate pyrophosphorylase (xtp), EC 3.6.1.66
   H2O + XTP => H+ + Diphosphate + Xanthosine 5'-phosphate  (cytosol)
   Genes: WP_078430186.1

57. Inosine hydrolase, EC 3.2.2.8
   H2O + Inosine => Hypoxanthine + D-Ribose  (cytosol)
   Genes: WP_078430066.1

58. Linear diguanylate phosphodiesterase
   H2O + 5-Phosphoguanylyl(3->5)guanosine => 2 GMP + H+  (cytosol)

59. Nucleoside-diphosphate kinase (ATP:GDP), EC 2.7.4.6
   ATP + GDP <=> ADP + GTP  (cytosol)
   Genes: WP_075384770.1

60. Nucleoside-diphosphate kinase (ATP:UDP), EC 2.7.4.6
   ATP + UDP <=> ADP + UTP  (cytosol)
   Genes: WP_075384770.1

61. Nucleoside triphosphate pyrophosphorylase (utp), EC 3.6.1.8
   H2O + UTP => H+ + Diphosphate + UMP  (cytosol)
   Genes: WP_078429482.1

62. Ribonucleoside triphosphate reductase  UTP, EC 1.17.4.2
   Reduced thioredoxin + UTP => DUTP + H2O + Oxidized thioredoxin  (cytosol)
   Genes: WP_078429598.1

63. Nicotinate-nucleotide adenylyltransferase, EC 2.7.7.18
   ATP + H+ + Nicotinate D-ribonucleotide <=> Deamino-NAD+ + Diphosphate  (cytosol)
   Genes: WP_078428869.1

64. 5'-nucleotidase (CMP), EC 3.1.3.91
   CMP + H2O => Cytidine + Phosphate  (cytosol)
   Genes: WP_078428105.1

65. Cytidine deaminase, EC 3.5.4.5
   Cytidine + H+ + H2O => Ammonium + Uridine  (cytosol)
   Genes: WP_075386888.1

66. 5'-nucleotidase (AMP), EC 3.1.3.5
   AMP + H2O => Adenosine + Phosphate  (cytosol)
   Genes: WP_078428105.1

67. Nucleoside-triphosphatase (GTP), EC 3.6.5.6
   GTP + H2O => GDP + H+ + Phosphate  (cytosol)
   Genes: WP_078430688.1

68. Nucleoside triphosphate pyrophosphorylase (gtp), EC 3.6.1.8
   GTP + H2O => GMP + H+ + Diphosphate  (cytosol)
   Genes: WP_078429482.1 or WP_078430071.1

69. Nucleoside triphosphate pyrophosphorylase (atp), EC 3.6.1.8
   ATP + H2O => AMP + H+ + Diphosphate  (cytosol)
   Genes: WP_078429482.1

70. Ribonucleoside-diphosphate reductase (ADP), EC 1.17.4.1
   ADP + Reduced thioredoxin => DADP + H2O + Oxidized thioredoxin  (cytosol)
   Genes: WP_078428725.1

71. Deoxyadenylate kinase, EC 2.7.4.3
   ATP + DAMP <=> ADP + DADP  (cytosol)
   Genes: WP_075388574.1 or WP_078428478.1

72. Nucleoside-diphosphate kinase (ATP:dADP), EC 2.7.4.6
   ATP + DADP <=> ADP + DATP  (cytosol)
   Genes: WP_075384770.1

73. DATP amine hydrolysis (spontaneous)
   DATP + H+ + H2O => DITP + Ammonium  (cytosol)
   Genes: none (spontaneous)

74. Nucleoside-triphosphatase (dITP)
   DITP + H2O => DIDP + H+ + Phosphate  (cytosol)
   Genes: WP_075385952.1

75. Nucleoside triphosphate pyrophosphorylase (ditp), EC 3.6.1.66
   DITP + H2O => DIMP + H+ + Diphosphate  (cytosol)
   Genes: WP_078429482.1 or WP_078430186.1

76. 5'-nucleotidase (dIMP)
   DIMP + H2O => Deoxyinosine + Phosphate  (cytosol)

77. Nucleoside triphosphate pyrophosphorylase (datp), EC 3.6.1.19
   DATP + H2O => DAMP + H+ + Diphosphate  (cytosol)
   Genes: WP_078429482.1

78. 5'-nucleotidase (dAMP), EC 3.1.3.89
   DAMP + H2O => Deoxyadenosine + Phosphate  (cytosol)
   Genes: WP_078428105.1

79. Ribonucleoside-diphosphate reductase (GDP), EC 1.17.4.1
   GDP + Reduced thioredoxin => DGDP + H2O + Oxidized thioredoxin  (cytosol)
   Genes: WP_078428725.1

80. Deoxyguanylate kinase (dGMP:ATP), EC 2.7.4.8
   ATP + DGMP <=> ADP + DGDP  (cytosol)
   Genes: WP_075385593.1 or WP_078427123.1 or WP_078427769.1

81. Nucleoside-diphosphate kinase (ATP:dGDP), EC 2.7.4.6
   ATP + DGDP <=> ADP + DGTP  (cytosol)
   Genes: WP_075384770.1

82. Nucleoside triphosphate pyrophosphorylase (dgtp), EC 3.6.1.19
   DGTP + H2O => DGMP + H+ + Diphosphate  (cytosol)
   Genes: WP_078429482.1 or WP_078430071.1

83. 5'-nucleotidase (dGMP), EC 3.1.3.89
   DGMP + H2O => Deoxyguanosine + Phosphate  (cytosol)
   Genes: WP_078428105.1

84. Ribonucleoside-diphosphate reductase (UDP), EC 1.17.4.1
   Reduced thioredoxin + UDP => DUDP + H2O + Oxidized thioredoxin  (cytosol)
   Genes: WP_078428725.1

85. Ribonucleoside triphosphate reductase  ATP, EC 1.17.4.2
   ATP + Reduced thioredoxin => DATP + H2O + Oxidized thioredoxin  (cytosol)
   Genes: WP_078429598.1

86. Ribonucleoside triphosphate reductase  GTP, EC 1.17.4.2
   GTP + Reduced thioredoxin => DGTP + H2O + Oxidized thioredoxin  (cytosol)
   Genes: WP_078429598.1

Genes: WP_078429297.1, WP_078429298.1, WP_075388574.1, WP_078427488.1, WP_078428192.1, WP_075389133.1, WP_078429189.1, WP_075386888.1, WP_075384787.1, WP_078428478.1, WP_078430265.1, WP_075385593.1, WP_078427123.1, WP_078427769.1, WP_078427325.1, WP_078427429.1, WP_078428414.1, WP_078428677.1, WP_078428708.1, WP_078429282.1, WP_078429849.1, WP_078430153.1, WP_078430927.1, WP_078430952.1, WP_078429511.1, WP_075385260.1, WP_078428580.1, WP_078430835.1, WP_075388453.1, WP_078430541.1, WP_078430542.1, WP_078429255.1, WP_078430545.1, WP_078430546.1, WP_078430066.1, WP_075384770.1, WP_078428869.1, WP_075388708.1, WP_078427057.1, WP_078428105.1, WP_075385952.1, WP_078430688.1, WP_078429482.1, WP_078430071.1, WP_078430186.1, WP_078427066.1, WP_078427028.1, WP_078430836.1, WP_078428725.1, WP_078429598.1, WP_078429649.1, WP_078430935.1, WP_075385677.1, WP_075385272.1, WP_075385573.1, WP_078428597.1, WP_078429492.1

Subsystem: Nucleotide Salvage Pathway